Organism: Rhinocladiella mackenziei CBS 650.93. Proteins placed by automatic annotation (unreviewed entries).

Sub-pathway: protoheme from protoporphyrin-IX
Step 1 of 1: protoporphyrin ferrochelatase (EC 4.98.1.1). Genes: Z518_01011 (A0A0D2JKB7)
  heme b + 2 H(+) = protoporphyrin IX + Fe(2+) [RHEA:22584]

Pathway: protoheme biosynthesis (porphyrin-containing compound metabolism) in Rhinocladiella mackenziei CBS 650.93.
